Carbapenem biosynthesis - Thalassotalea fonticola
KEGG pathway tft00332
Organism: Thalassotalea fonticola (Prokaryotes > Bacteria > other Gammaproteobacteria > Thalassotalea)
Derived from the reference map by orthology, which does not show that the pathway is active here.
Only part of this genome's gene assignments is listed here.
Class: Metabolism > Biosynthesis of other secondary metabolites

Carbapenems are broad-spectrum beta-lactam antibiotics, which are often considered as the antibiotics of last resort. A naturally occurring carbapenem, thienamycin, was first discovered in Streptomyces cattleya. This diagram shows how a simple carbapenem, carbapenem-3-carboxylate, is synthesized from malonyl-CoA and pyrroline-5-carboxylate. For structurally complex carbapenems, such as thienamycin, olivanic acid, epi-thienamycin and carbapenems of the OA-6129 group, uncertainty remains about the mechanism and timing for the inversion of the C-5 carbapenam bridgehead, the desaturation of the C-2/C-3 bond and the attachment of the C-2 and C-6 side chains.

Reactions:
- L-Glutamate => L-Glutamyl 5-phosphate. ATP + L-Glutamate <=> ADP + L-Glutamyl 5-phosphate (R00239, EC 2.7.2.11). Catalysed by glutamate 5-kinase: proB (RI844_13080).
